Pathway: Biosynthesis of vancomycin group antibiotics - Geosporobacter ferrireducens
KEGG pathway gfe01055
Organism: Geosporobacter ferrireducens (Prokaryotes > Bacteria > Clostridia > Geosporobacter)
Genes are placed on KEGG's reference pathway by orthology. The organism may not use every step.
Class: Metabolism > Metabolism of terpenoids and polyketides

[Reactions]
* dTDP-glucose => dTDP-4-oxo-6-deoxy-D-glucose. dTDP-glucose <=> dTDP-4-oxo-6-deoxy-D-glucose + H2O (R06513, EC 4.2.1.46). Catalysed by dTDP-glucose 4,6-dehydratase: Gferi_06920, Gferi_10735.
* (S)-4-Hydroxymandelate => 4-Hydroxyphenylglyoxylate. (S)-4-Hydroxymandelate + Oxygen <=> 4-Hydroxyphenylglyoxylate + Hydrogen peroxide (R06633, EC 1.1.3.46). Catalysed by 4-hydroxymandelate oxidase: Gferi_07105.

[Compounds on the reference map, across all species]
L-Tyrosine; Malonyl-CoA; dTDP-glucose; 3-(4-Hydroxyphenyl)pyruvate; (S)-4-Hydroxymandelate; 4-Hydroxyphenylglyoxylate; dTDP-3,4-dioxo-2,6-dideoxy-D-glucose; Vancomycin; dTDP-4-oxo-6-deoxy-D-glucose; Chloroeremomycin; 3,5-Dihydroxy-phenylglycine; dTDP-3-amino-2,3,6-trideoxy-4-keto-D-glucose; dTDP-3-amino-2,3,6-trideoxy-C-methyl-D-erythro-hexopyranos-4-ulose; dTDP-L-4-oxovancosamine; dTDP-L-epivancosamine; dTDP-L-vancosamine; L-4-Hydroxyphenylglycine; 3,5-Dihydroxyphenylacetyl-CoA; 3,5-Dihydroxyphenylglyoxylate

[Related pathways]
* Phenylalanine, tyrosine and tryptophan biosynthesis; Amino sugar and nucleotide sugar metabolism; Pyruvate metabolism
